EMBL GEMs Celeribacter baekdonensis DSM 27375: Histidine metabolism
Organism: Celeribacter baekdonensis DSM 27375
11 reactions and 12 genes.
The model file names no subsystems; reactions are grouped by the subsystem or pathway that their identifiers have in BiGG, VMH, KEGG or MetaCyc, so a group may be only a fragment of its pathway.

1. N-Formyl-L-glutamate amidohydrolase (NFORGLUAH), EC 3.5.1.68
   H2O + N-Formyl-L-glutamate => Formate + L-Glutamate + 2 H+  (cytosol)
   Genes: BLT54_RS08580

2. Histidinol-phosphate transaminase (HSTPT), EC 2.6.1.9
   L-Glutamate + 3-(Imidazol-4-yl)-2-oxopropyl phosphate => 2-Oxoglutarate + L-Histidinol phosphate  (cytosol)
   Genes: hisC

3. Histidinol-phosphatase (HISTP), EC 3.1.3.15
   H2O + L-Histidinol phosphate => L-Histidinol + Phosphate  (cytosol)
   Genes: BLT54_RS08880

4. Histidinol dehydrogenase (HISTD), EC 1.1.1.23
   H2O + L-Histidinol + 2 NAD+ => 3 H+ + L-Histidine + 2 NADH  (cytosol)
   Genes: hisD

5. Phosphoribosylpyrophosphate synthetase (PRPPS), EC 2.7.6.1
   ATP + Alpha-D-Ribose 5-phosphate <=> AMP + H+ + 5-Phospho-alpha-D-ribose 1-diphosphate  (cytosol)
   Genes: BLT54_RS13285

6. ATP phosphoribosyltransferase (ATPPRT), EC 2.4.2.17
   ATP + 5-Phospho-alpha-D-ribose 1-diphosphate => Diphosphate + 1-(5-Phosphoribosyl)-ATP  (cytosol)
   Genes: hisG

7. Phosphoribosyl-ATP pyrophosphatase (PRATPP), EC 3.6.1.31
   H2O + 1-(5-Phosphoribosyl)-ATP => H+ + Diphosphate + 1-(5-Phosphoribosyl)-AMP  (cytosol)
   Genes: BLT54_RS05770 or hisI

8. Phosphoribosyl-AMP cyclohydrolase (PRAMPC), EC 3.5.4.19
   H2O + 1-(5-Phosphoribosyl)-AMP => 1-(5-Phosphoribosyl)-5-[(5-phosphoribosylamino)methylideneamino]imidazole-4-carboxamide  (cytosol)
   Genes: BLT54_RS05770 or hisI

9. 1-(5-phosphoribosyl)-5-[(5-phosphoribosylamino)methylideneamino)imidazole-4-carboxamide isomerase (PRMICI), EC 5.3.1.16
   1-(5-Phosphoribosyl)-5-[(5-phosphoribosylamino)methylideneamino]imidazole-4-carboxamide <=> 5-[(5-phospho-1-deoxyribulos-1-ylamino)methylideneamino]-1-(5-phosphoribosyl)imidazole-4-carboxamide  (cytosol)
   Genes: hisA

10. Imidazole-glycerol-3-phosphate synthase (IG3PS), EC 4.1.3.-
   L-Glutamine + 5-[(5-phospho-1-deoxyribulos-1-ylamino)methylideneamino]-1-(5-phosphoribosyl)imidazole-4-carboxamide => 5-Amino-1-(5-Phospho-D-ribosyl)imidazole-4-carboxamide + D-erythro-1-(Imidazol-4-yl)glycerol 3-phosphate + L-Glutamate + H+  (cytosol)
   Genes: hisF or (hisF and hisH)

11. Imidazoleglycerol-phosphate dehydratase (IGPDH), EC 4.2.1.19
   D-erythro-1-(Imidazol-4-yl)glycerol 3-phosphate => H2O + 3-(Imidazol-4-yl)-2-oxopropyl phosphate  (cytosol)
   Genes: hisB

Genes: hisG, hisD, BLT54_RS08880, hisC, hisF, hisH, hisB, BLT54_RS08580, BLT54_RS05770, hisI, hisA, BLT54_RS13285